Organism: Acanthamoeba castellanii str. Neff. Proteins placed by automatic annotation (unreviewed entries).

Sub-pathway: xanthine from guanine
Step 1 of 1: guanine deaminase (EC 3.5.4.3). Genes: ACA1_174740 (L8HHX2), ACA1_174730 (L8HK76)
  guanine + H2O + H(+) = xanthine + NH4(+) [RHEA:14665]

Pathway: guanine degradation (purine metabolism) in Acanthamoeba castellanii str. Neff.
